A KEGG organism pathway
Organism: Methylocaldum marinum (Prokaryotes > Bacteria > other Gammaproteobacteria > Methylocaldum)
Genes are placed on KEGG's reference pathway by orthology. The organism may not use every step.

Reaction sequence 1 (genes listed for only part of it):
1) Acetyl-CoA + Oxaloacetate <=> Citrate. Citrate + CoA <=> Acetyl-CoA + H2O + Oxaloacetate (R00351, EC 2.3.3.1). Catalysed by citrate synthase: sS8_1041.
2) Citrate <=> cis-Aconitate. Citrate <=> cis-Aconitate + H2O (R01325, EC 4.2.1.3). Catalysed by aconitate hydratase 2 / 2-methylisocitrate dehydratase: sS8_1027; aconitate hydratase A / 2-methylisocitrate dehydratase: sS8_5552.
3) cis-Aconitate <=> Isocitrate. Isocitrate <=> cis-Aconitate + H2O (R01900, EC 4.2.1.3). Catalysed by aconitate hydratase 2 / 2-methylisocitrate dehydratase: sS8_1027; aconitate hydratase A / 2-methylisocitrate dehydratase: sS8_5552.
4) Isocitrate => Glyoxylate. Reaction R00479. No gene is listed for this step.
5) Acetyl-CoA + Glyoxylate => (S)-Malate. L-Malyl-CoA <=> Acetyl-CoA + Glyoxylate (R00473, EC 4.1.3.24). Catalysed by malyl-CoA/(S)-citramalyl-CoA lyase: sS8_2223. Then: L-Malyl-CoA + H2O <=> (S)-Malate + CoA (R10612). No gene is listed for this reaction.
6) (S)-Malate <=> Oxaloacetate. (S)-Malate + NAD+ <=> Oxaloacetate + NADH + H+ (R00342, EC 1.1.1.37). Catalysed by malate dehydrogenase: sS8_4318.

Further reactions:
- Acetyl-CoA => Acetoacetyl-CoA. 2 Acetyl-CoA <=> CoA + Acetoacetyl-CoA (R00238, EC 2.3.1.9). Catalysed by acetyl-CoA C-acetyltransferase: sS8_1417.
- Acetoacetyl-CoA => (R)-3-Hydroxybutanoyl-CoA. (R)-3-Hydroxybutanoyl-CoA + NADP+ <=> Acetoacetyl-CoA + NADPH + H+ (R01977, EC 1.1.1.36). Catalysed by acetoacetyl-CoA reductase: sS8_1418.
- L-erythro-3-Methylmalyl-CoA => Propanoyl-CoA + Glyoxylate. Propanoyl-CoA + Glyoxylate <=> L-erythro-3-Methylmalyl-CoA (R00934, EC 4.1.3.24). Catalysed by malyl-CoA/(S)-citramalyl-CoA lyase: sS8_2223.
- D-Ribulose 1,5-bisphosphate => 2-Phosphoglycolate + 3-Phospho-D-glycerate. D-Ribulose 1,5-bisphosphate + Oxygen <=> 3-Phospho-D-glycerate + 2-Phosphoglycolate (R03140, EC 4.1.1.39). Catalysed by ribulose-bisphosphate carboxylase large chain: sS8_2433; ribulose-bisphosphate carboxylase small chain: sS8_2432.
- 2-Phosphoglycolate => Glycolate. 2-Phosphoglycolate + H2O <=> Glycolate + Orthophosphate (R01334, EC 3.1.3.18). Catalysed by phosphoglycolate phosphatase: sS8_2459.
- Glycolate + Oxygen <=> Glyoxylate + Hydrogen peroxide (R00475, EC 1.1.3.15). Catalysed by glycolate dehydrogenase FAD-linked subunit: sS8_0594; glycolate dehydrogenase FAD-binding subunit: sS8_0595.
- Hydrogen peroxide => Oxygen. 2 Hydrogen peroxide <=> Oxygen + 2 H2O (R00009, EC 1.11.1.6). Catalysed by catalase: sS8_5367.
- Glyoxylate + L-Glutamate => 2-Oxoglutarate + Glycine. Glycine + 2-Oxoglutarate <=> Glyoxylate + L-Glutamate (R00372, EC 2.6.1.-). Catalysed by 2-aminoadipate transaminase: sS8_4490.
- Glyoxylate => Glycine. L-Alanine + Glyoxylate <=> Pyruvate + Glycine (R00369, EC 2.6.1.-). Catalysed by 2-aminoadipate transaminase: sS8_4490.
- Glycine => L-Serine. 5,10-Methylenetetrahydrofolate + Glycine + H2O <=> Tetrahydrofolate + L-Serine (R00945, EC 2.1.2.1). Catalysed by glycine hydroxymethyltransferase: sS8_0137.
- D-Glycerate => 3-Phospho-D-glycerate. ATP + D-Glycerate <=> ADP + 3-Phospho-D-glycerate (R01514, EC 2.7.1.31). Catalysed by D-glycerate 3-kinase: sS8_1476.
- Glycine => Ammonia. Glycine + Tetrahydrofolate + NAD+ <=> 5,10-Methylenetetrahydrofolate + Ammonia + CO2 + NADH + H+ (R01221, EC 1.4.1.27). Catalysed by glycine cleavage system P protein (glycine dehydrogenase) subunit 1: sS8_3544; glycine cleavage system P protein (glycine dehydrogenase) subunit 2: sS8_3543; dihydrolipoyl dehydrogenase: sS8_5310; glycine cleavage system T protein (aminomethyltransferase): sS8_4385; glycine cleavage system H protein: sS8_3545.
- Formate <=> CO2. Formate + NAD+ <=> H+ + CO2 + NADH (R00519, EC 1.17.1.9). Catalysed by formate dehydrogenase: sS8_3107; formate dehydrogenase major subunit: sS8_0314, sS8_2524; formate dehydrogenase subunit delta: sS8_0316; formate dehydrogenase subunit gamma: sS8_0312.
- (S)-Malate => L-Malyl-CoA. ATP + (S)-Malate + CoA <=> ADP + Orthophosphate + L-Malyl-CoA (R01256, EC 6.2.1.9). Catalysed by malate-CoA ligase subunit beta: sS8_2224.
- Glycolate => Glyoxylate. Glycolate + Acceptor <=> Glyoxylate + Reduced acceptor (R00476, EC 1.1.99.14). Catalysed by glycolate dehydrogenase FAD-linked subunit: sS8_0594; glycolate dehydrogenase FAD-binding subunit: sS8_0595.
- L-Glutamate => L-Glutamine. ATP + L-Glutamate + Ammonia <=> ADP + Orthophosphate + L-Glutamine (R00253, EC 6.3.1.2). Catalysed by glutamine synthetase: sS8_4656.
- L-Glutamine + 2-Oxoglutarate => L-Glutamate. 2 L-Glutamate + 2 Oxidized ferredoxin <=> L-Glutamine + 2-Oxoglutarate + 2 Reduced ferredoxin + 2 H+ (R00021, EC 1.4.7.1). Catalysed by glutamate synthase (ferredoxin): sS8_5620.
- Acetate => Acetyl-CoA. ATP + Acetate + CoA <=> AMP + Diphosphate + Acetyl-CoA (R00235, EC 6.2.1.1). Catalysed by acetyl-CoA synthetase: sS8_0623.
- 4-Hydroxy-2-oxoglutarate <=> Pyruvate + Glyoxylate (R00470, EC 4.1.3.42). Catalysed by 2-dehydro-3-deoxyphosphogluconate aldolase / (4S)-4-hydroxy-2-oxoglutarate aldolase: sS8_4179.

Name of this pathway: Glyoxylate and dicarboxylate metabolism - Methylocaldum marinum
KEGG pathway mmai00630
Class: Metabolism > Carbohydrate metabolism

Modules complete in this genome:
- Glycine cleavage system (M00621)
